EMBL GEMs Granulicatella balaenopterae DSM 15827: Starch and sucrose metabolism
Organism: Granulicatella balaenopterae DSM 15827
3 reactions and 4 genes.
The model file names no subsystems; reactions are grouped by the subsystem or pathway that their identifiers have in BiGG, VMH, KEGG or MetaCyc, so a group may be only a fragment of its pathway.

reaction | equation | compartment | EC | gene rule | PMID
Beta-glucoside kinase | ATP + H2O + Cellobiose → ADP + D-Glucose 6-phosphate + D-Glucose + H+ | cytosol | - | WP_089746467.1 | -
Alpha glucosidase | H2O + Maltose → 2 D-Glucose | cytosol | 3.2.1.20 | WP_089745824.1 or WP_089747338.1 | -
Maltose phosphorylase | Maltose + Phosphate → D-Glucose + Beta D Glucose 1 phosphate | cytosol | 2.4.1.8 | WP_089745813.1 | -